(R)-pantothenate biosynthesis in Mycolicibacterium parafortuitum

Class: Cofactor biosynthesis. Proteins placed by automatic annotation (unreviewed entries).

Sub-pathway: (R)-pantoate from 3-methyl-2-oxobutanoate
Step 1 of 2: 3-methyl-2-oxobutanoate hydroxymethyltransferase (EC 2.1.2.11). Genes: panB (MPP7335_04567, A0A375YNZ3)
  (6R)-5,10-methylene-5,6,7,8-tetrahydrofolate + 3-methyl-2-oxobutanoate + H2O = 2-dehydropantoate + (6S)-5,6,7,8-tetrahydrofolate [RHEA:11824]

Sub-pathway: beta-alanine from L-aspartate
Step 1 of 1: aspartate 1-decarboxylase (EC 4.1.1.11). Genes: panD (MPP7335_03780, A0A375YLU7)
  L-aspartate + H(+) = beta-alanine + CO2 [RHEA:19497]

Sub-pathway: (R)-pantothenate from (R)-pantoate and beta-alanine
Step 1 of 1: pantoate--beta-alanine ligase (AMP-forming) (EC 6.3.2.1). Genes: panC (MPP7335_00313, A0A375YBW8)
  (R)-pantoate + beta-alanine + ATP = (R)-pantothenate + AMP + diphosphate + H(+) [RHEA:10912]
